A KEGG organism pathway
Organism: Halalkaliarchaeum desulfuricum (Prokaryotes > Archaea > Methanobacteriota > Halalkaliarchaeum)
Projected from a reference pathway through KEGG orthologs, so not all of it need apply to this organism.

[Reaction sequence 1]
1) L-Serine <=> O-Acetyl-L-serine. L-Serine + Acetyl-CoA <=> O-Acetyl-L-serine + CoA (R00586, EC 2.3.1.30). Catalysed by serine O-acetyltransferase: cysE (AArcSl_2084).
2) O-Acetyl-L-serine + Hydrogen sulfide => L-Cysteine. O-Acetyl-L-serine + Hydrogen sulfide <=> L-Cysteine + Acetate (R00897, EC 2.5.1.47). Catalysed by cysteine synthase: cysK (AArcSl_0630), cysK3 (AArcSl_1574), cysK4 (AArcSl_2492).

[Reaction sequence 2 (genes listed for only part of it)]
1) L-Aspartate => 4-Phospho-L-aspartate. ATP + L-Aspartate <=> ADP + 4-Phospho-L-aspartate (R00480, EC 2.7.2.4). Catalysed by aspartate kinase: lysC (AArcSl_3282).
2) 4-Phospho-L-aspartate => L-Aspartate 4-semialdehyde. L-Aspartate 4-semialdehyde + Orthophosphate + NADP+ <=> 4-Phospho-L-aspartate + NADPH + H+ (R02291, EC 1.2.1.11). Catalysed by aspartate-semialdehyde dehydrogenase: asd (AArcSl_2031).
3) L-Aspartate 4-semialdehyde <=> L-Homoserine. L-Homoserine + NAD+ <=> L-Aspartate 4-semialdehyde + NADH + H+ (R01773, EC 1.1.1.3). Catalysed by homoserine dehydrogenase: AArcSl_0783. Alternatively: L-Homoserine + NADP+ <=> L-Aspartate 4-semialdehyde + NADPH + H+ (R01775, EC 1.1.1.3). Catalysed by homoserine dehydrogenase: AArcSl_0783.
4) L-Homoserine <=> O-Succinyl-L-homoserine. Succinyl-CoA + L-Homoserine <=> CoA + O-Succinyl-L-homoserine (R01777, EC 2.3.1.46). Catalysed by homoserine O-acetyltransferase/O-succinyltransferase: metX (AArcSl_1881).
5) O-Succinyl-L-homoserine => L-Cystathionine. Reaction R03260. No gene is listed for this step.
6) From the product of step 3: L-Homoserine => O-Phospho-L-homoserine. ATP + L-Homoserine <=> ADP + O-Phospho-L-homoserine (R01771, EC 2.7.1.39). Catalysed by homoserine kinase: thrB (AArcSl_2671).
7) O-Phospho-L-homoserine => L-Cystathionine. Reaction R13363. No gene is listed for this step.
8) L-Cystathionine => L-Homocysteine. Reaction R01286. No gene is listed for this step.
9) L-Homocysteine => L-Methionine. 5-Methyltetrahydrofolate + L-Homocysteine <=> Tetrahydrofolate + L-Methionine (R00946, EC 2.1.1.13). Catalysed by 5-methyltetrahydrofolate--homocysteine methyltransferase: metH2 (AArcSl_2535). Alternatively: 5-Methyltetrahydropteroyltri-L-glutamate + L-Homocysteine <=> Tetrahydropteroyltri-L-glutamate + L-Methionine (R04405, EC 2.1.1.14). Catalysed by 5-methyltetrahydropteroyltriglutamate--homocysteine methyltransferase: metE (AArcSl_0456), metE2 (AArcSl_0741), metE3 (AArcSl_0920).

[Reaction sequence 3 (genes listed for only part of it)]
1) L-Methionine => S-Adenosyl-L-methionine. Orthophosphate + Diphosphate + S-Adenosyl-L-methionine <=> ATP + L-Methionine + H2O (R00177, EC 2.5.1.6). Catalysed by S-adenosylmethionine synthetase: metK2 (AArcSl_2759), metK (AArcSl_2417).
2) S-Adenosyl-L-methionine => S-Adenosyl-L-homocysteine. S-Adenosyl-L-methionine + DNA cytosine <=> S-Adenosyl-L-homocysteine + 5-Methylcytosine in DNA (R04858, EC 2.1.1.37). Catalysed by DNA (cytosine-5)-methyltransferase 1: dcm2 (AArcSl_1690), dcm (AArcSl_1629).
3) S-Adenosyl-L-homocysteine => L-Homocysteine. S-Adenosyl-L-homocysteine + H2O <=> Adenosine + L-Homocysteine (R00192, EC 3.13.2.1). Catalysed by adenosylhomocysteinase: ahcY2 (AArcSl_1766).
4) L-Serine + L-Homocysteine => L-Cystathionine. Reaction R01290. No gene is listed for this step.

[Further reactions]
  5'-Methylthioadenosine => S-Methyl-5-thio-D-ribose 1-phosphate. 5'-Methylthioadenosine + Orthophosphate <=> Adenine + S-Methyl-5-thio-D-ribose 1-phosphate (R01402, EC 2.4.2.28). Catalysed by 5'-methylthioadenosine phosphorylase: mtaP (AArcSl_1128).
  S-Methyl-5-thio-D-ribose 1-phosphate <=> S-Methyl-5-thio-D-ribulose 1-phosphate (R04420, EC 5.3.1.23). Catalysed by methylthioribose-1-phosphate isomerase: mtnA (AArcSl_1503).
  L-Homocysteine => L-Cystathionine. O-Acetyl-L-serine + L-Homocysteine <=> L-Cystathionine + Acetate (R10305, EC 2.5.1.134). Catalysed by cystathionine beta-synthase (O-acetyl-L-serine): cysK2 (AArcSl_1390).
  L-Cystathionine <=> L-Cysteine. L-Cystathionine + H2O <=> L-Cysteine + Ammonia + 2-Oxobutanoate (R01001, EC 4.4.1.1). Catalysed by cystathionine gamma-lyase: AArcSl_1835, metB (AArcSl_0322).
  Methanethiol => L-Methionine. O-Acetyl-L-homoserine + Methanethiol <=> L-Methionine + Acetate (R00651, EC 2.5.1.49). Catalysed by O-acetylhomoserine (thiol)-lyase: metY2 (AArcSl_3189), metY (AArcSl_1880).
  5'-Methylthioadenosine => 5'-S-Methyl-5'-thioinosine. 5'-Methylthioadenosine + H2O <=> 5'-S-Methyl-5'-thioinosine + Ammonia (R09660, EC 3.5.4.31). Catalysed by 5-methylthioadenosine/S-adenosylhomocysteine deaminase: mtaD (AArcSl_1079), mtaD2 (AArcSl_1709), codA (AArcSl_2508), AArcSl_2516.
  S-Inosyl-L-homocysteine => S-Adenosyl-L-homocysteine. S-Adenosyl-L-homocysteine + H2O <=> S-Inosyl-L-homocysteine + Ammonia (R00193, EC 3.5.4.28). Catalysed by 5-methylthioadenosine/S-adenosylhomocysteine deaminase: mtaD, mtaD2, codA, AArcSl_2516.
  L-Homoserine => O-Acetyl-L-homoserine. Acetyl-CoA + L-Homoserine <=> CoA + O-Acetyl-L-homoserine (R01776, EC 2.3.1.31). Catalysed by homoserine O-acetyltransferase/O-succinyltransferase: metX.
  O-Acetyl-L-homoserine => L-Homocysteine. O-Acetyl-L-homoserine + Hydrogen sulfide <=> L-Homocysteine + Acetate (R01287, EC 2.5.1.49). Catalysed by O-acetylhomoserine (thiol)-lyase: metY2, metY.
  O-Acetyl-L-homoserine => L-Homocysteine. O-Acetyl-L-homoserine + Thiosulfate + Thioredoxin + H+ <=> L-Homocysteine + Sulfite + Thioredoxin disulfide + Acetate (R02026). Catalysed by O-acetylhomoserine (thiol)-lyase: metY2, metY.
  2-Oxobutanoate <=> (S)-2-Aminobutanoate. (S)-2-Aminobutanoate + 2-Oxoglutarate <=> 2-Oxobutanoate + L-Glutamate (R10991, EC 2.6.1.42). Catalysed by branched-chain amino acid aminotransferase: ilvE (AArcSl_0079), ilvE2 (AArcSl_1821).
  L-Cysteine <=> Pyruvate. L-Cysteine + H2O <=> Hydrogen sulfide + Pyruvate + Ammonia (R00782, EC 4.4.1.1). Catalysed by cystathionine gamma-lyase: AArcSl_1835, metB.
  3-Sulfino-L-alanine => 3-Sulfinylpyruvate. 3-Sulfino-L-alanine + 2-Oxoglutarate <=> 3-Sulfinylpyruvate + L-Glutamate (R02619, EC 2.6.1.1). Catalysed by aspartate aminotransferase: aspB (AArcSl_0480), aspB2 (AArcSl_2008), aspB3 (AArcSl_2276).
  L-Cysteine <=> Mercaptopyruvate. L-Cysteine + 2-Oxoglutarate <=> Mercaptopyruvate + Glutamate (R00896, EC 2.6.1.1). Catalysed by aspartate aminotransferase: aspB, aspB2, aspB3.
  L-Cysteate <=> 3-Sulfopyruvate. L-Cysteate + 2-Oxoglutarate <=> 3-Sulfopyruvate + L-Glutamate (R02433, EC 2.6.1.1). Catalysed by aspartate aminotransferase: aspB, aspB2, aspB3.
  L-Cystine => Thiocysteine. L-Cystine + H2O <=> Pyruvate + Ammonia + Thiocysteine (R02408, EC 4.4.1.1). Catalysed by cystathionine gamma-lyase: AArcSl_1835, metB.
  3-Phosphonooxypyruvate <=> 3-Phospho-D-glycerate. 3-Phospho-D-glycerate + NAD+ <=> 3-Phosphonooxypyruvate + NADH + H+ (R01513, EC 1.1.1.95). Catalysed by D-3-phosphoglycerate dehydrogenase / 2-oxoglutarate reductase: serA (AArcSl_1769), AArcSl_3014.
  O-Phospho-L-serine => L-Cysteine. O-Phospho-L-serine + Hydrogen sulfide <=> L-Cysteine + Orthophosphate (R07274, EC 2.5.1.47). Catalysed by cysteine synthase: cysK, cysK3, cysK4.
  (2R)-3-Sulfolactate <=> 3-Sulfopyruvate. (2R)-3-Sulfolactate + NAD+ <=> 3-Sulfopyruvate + NADH + H+ (R07136, EC 1.1.1.37). Catalysed by malate dehydrogenase: mdh (AArcSl_1828).

[Compounds on the reference map, across all species]
S-Adenosyl-L-methionine; S-Adenosyl-L-homocysteine; Pyruvate; L-Alanine; L-Aspartate; Glutathione; Sulfate; L-Serine; L-Methionine; Sulfite; L-Cysteine; 2-Oxobutanoate; L-Homocysteine; 5'-Methylthioadenosine; 3-Phospho-D-glycerate; L-Homoserine; Hydrogen sulfide; Methanethiol; L-Aspartate 4-semialdehyde; L-Cystine; L-Cysteate; 3-Sulfino-L-alanine; D-Cysteine; Mercaptopyruvate; O-Acetyl-L-serine; O-Phospho-L-serine; O-Acetyl-L-homoserine; O-Succinyl-L-homoserine; S-Adenosylmethioninamine; 4-Methylthio-2-oxobutanoic acid; 1-Aminocyclopropane-1-carboxylate; L-Homocystine; Thiocysteine; Dehydroalanine; L-Cystathionine; (S)-2-Aminobutanoate; L-Methionine S-oxide; 4-Phospho-L-aspartate; 5-Methylthio-D-ribose; N-Formylmethionine; 3-Phosphonooxypyruvate; S-Inosyl-L-homocysteine; S-Ribosyl-L-homocysteine; S-Methyl-5-thio-D-ribose 1-phosphate; S-Methyl-5-thio-D-ribulose 1-phosphate; Nicotianamine; Aminoacyl-L-methionine; S-Glutathionyl-L-cysteine; 3-Sulfinylpyruvate; 3-Sulfopyruvate; 3-Mercaptolactate; S-Sulfo-L-cysteine; Ethylene; 3-(Methylthio)propanoate; Sulfur dioxide; 1-Deoxy-D-xylulose 5-phosphate; HSO3-; (S)-3-Sulfolactate; (2R)-3-Sulfolactate; 1,2-Dihydroxy-5-(methylthio)pent-1-en-3-one; 2,3-Diketo-5-methylthiopentyl-1-phosphate; 2-Hydroxy-3-keto-5-methylthiopentenyl-1-phosphate; N-Acyl-L-homoserine lactone; 5'-S-Methyl-5'-thioinosine; gamma-L-Glutamyl-L-2-aminobutyrate; Ophthalmate; S-Methyl-1-thio-D-xylulose 5-phosphate

Name of this pathway: Cysteine and methionine metabolism - Halalkaliarchaeum desulfuricum
KEGG pathway hdf00270
Class: Metabolism > Amino acid metabolism

Cysteine and methionine are sulfur-containing amino acids. Cysteine is synthesized from serine through different pathways in different organism groups. In bacteria and plants, cysteine is converted from serine (via acetylserine) by transfer of hydrogen sulfide. In animals, methionine-derived homocysteine is used as sulfur source and its condensation product with serine (cystathionine) is converted to cysteine. Cysteine is metabolized to pyruvate in multiple routes. Methionine is an essential amino acid, which animals cannot synthesize. In bacteria and plants, methionine is synthesized from aspartate. S-Adenosylmethionine (SAM), synthesized from methionine and ATP, is a methyl group donor in many important transfer reactions including DNA methylation for regulation of gene expression. SAM may also be used to regenerate methionine in the methionine salvage pathway.

[Modules complete in this genome]
  Cysteine biosynthesis, serine => cysteine (M00021)

[Related pathways]
  Glycolysis / Gluconeogenesis; Alanine, aspartate and glutamate metabolism; Glycine, serine and threonine metabolism; Valine, leucine and isoleucine biosynthesis; Taurine and hypotaurine metabolism; Glutathione metabolism; Pyruvate metabolism; Propanoate metabolism; Pantothenate and CoA biosynthesis; Terpenoid backbone biosynthesis; Sulfur metabolism
